Organism: Setaria italica
Source: MapMan bin assignment (PLAZA 5.0)

Genes assigned to this bin (3):
- Seita.5G098100
- Seita.9G456900
- Seita.J005600

MapMan bin: Lipid metabolism > galactolipid and sulfolipid biosynthesis > UDP-sulfoquinovose:DAG sulfoquinovosyltransferase
Identifier: 5.3.7
Parent bin: Lipid metabolism > galactolipid and sulfolipid biosynthesis
